Pathway: Arginine biosynthesis - Sorangium sp. So ce836
KEGG pathway sorg00220
Organism: Sorangium sp. So ce836 (Prokaryotes > Bacteria > Myxococcota > Sorangium)
Genes are placed on KEGG's reference pathway by orthology. The organism may not use every step.
Only part of this genome's gene assignments is listed here.
Class: Metabolism > Amino acid metabolism

Ornithine biosynthesis, glutamate => ornithine (module M00028, complete in this genome):
1) L-Glutamate => N-Acetyl-L-glutamate. Acetyl-CoA + L-Glutamate <=> CoA + N-Acetyl-L-glutamate (R00259, EC 2.3.1.1). Catalysed by bifunctional N-acetylglutamate synthase/kinase: argB_1 (NQZ70_00092).
2) N-Acetyl-L-glutamate => N-Acetyl-L-glutamate 5-phosphate. ATP + N-Acetyl-L-glutamate <=> ADP + N-Acetyl-L-glutamate 5-phosphate (R02649, EC 2.7.2.8). Catalysed by acetylglutamate kinase: argB_2 (NQZ70_00590); bifunctional N-acetylglutamate synthase/kinase: argB_1.
3) N-Acetyl-L-glutamate 5-phosphate => N-Acetyl-L-glutamate 5-semialdehyde. N-Acetyl-L-glutamate 5-semialdehyde + Orthophosphate + NADP+ <=> N-Acetyl-L-glutamate 5-phosphate + NADPH + H+ (R03443, EC 1.2.1.38). Catalysed by N-acetyl-gamma-glutamyl-phosphate reductase: argC (NQZ70_06372).
4) N-Acetyl-L-glutamate 5-semialdehyde => N-Acetylornithine. N-Acetylornithine + 2-Oxoglutarate <=> N-Acetyl-L-glutamate 5-semialdehyde + L-Glutamate (R02283, EC 2.6.1.11). Catalysed by acetylornithine/N-succinyldiaminopimelate aminotransferase: aruC (NQZ70_00005).
5) N-Acetylornithine => L-Ornithine. Reaction R00669 or R02282.

Arginine biosynthesis, ornithine => arginine (module M00844, complete in this genome):
1) Carbamoyl phosphate + L-Ornithine => L-Citrulline. Carbamoyl phosphate + L-Ornithine <=> Orthophosphate + L-Citrulline (R01398, EC 2.1.3.3). Catalysed by ornithine carbamoyltransferase: argF (NQZ70_08508).
2) L-Citrulline + L-Aspartate => N-(L-Arginino)succinate. ATP + L-Citrulline + L-Aspartate <=> AMP + Diphosphate + N-(L-Arginino)succinate (R01954, EC 6.3.4.5). Catalysed by argininosuccinate synthase: argG (NQZ70_06487).
3) N-(L-Arginino)succinate => L-Arginine + Fumarate. N-(L-Arginino)succinate <=> Fumarate + L-Arginine (R01086, EC 4.3.2.1). Catalysed by argininosuccinate lyase: argH (NQZ70_02252).

Ornithine-ammonia cycle (module M00978, partly present):
1) Ammonia => L-Glutamine. ATP + L-Glutamate + Ammonia <=> ADP + Orthophosphate + L-Glutamine (R00253, EC 6.3.1.2). Catalysed by glutamine synthetase: ipuC (NQZ70_04957), glnA (NQZ70_08561).
2) L-Glutamine => Carbamoyl phosphate. 2 ATP + L-Glutamine + HCO3- + H2O <=> 2 ADP + Orthophosphate + L-Glutamate + Carbamoyl phosphate (R00575, EC 6.3.5.5). Catalysed by carbamoyl-phosphate synthase large subunit: carB (NQZ70_03022); carbamoyl-phosphate synthase small subunit: carA (NQZ70_03023).
3) Carbamoyl phosphate => L-Citrulline. Reaction R01398 (argF), as in step 1 of module M00844.
4) L-Citrulline => N-(L-Arginino)succinate. Reaction R01954 (argG), as in step 2 of module M00844.
5) N-(L-Arginino)succinate => L-Arginine. Reaction R01086 (argH), as in step 3 of module M00844.
6) L-Arginine => CO2 + Ammonia. Reaction R13308.

Further reactions:
* N-Acetylornithine + Carbamoyl phosphate => N-Acetyl-L-citrulline. Carbamoyl phosphate + N-Acetylornithine <=> Orthophosphate + N-Acetyl-L-citrulline (R07245, EC 2.1.3.9). Catalysed by N-acetylornithine carbamoyltransferase: argF' (NQZ70_00093).
* L-Glutamate <=> Ammonia. L-Glutamate + NAD+ + H2O <=> 2-Oxoglutarate + Ammonia + NADH + H+ (R00243, EC 1.4.1.3). Catalysed by glutamate dehydrogenase (NAD(P)+): gdhA (NQZ70_07675).
* L-Glutamate <=> Ammonia. L-Glutamate + NADP+ + H2O <=> 2-Oxoglutarate + Ammonia + NADPH + H+ (R00248, EC 1.4.1.3, 1.4.1.4). Catalysed by glutamate dehydrogenase (NAD(P)+): gdhA; glutamate dehydrogenase (NADP+): gdh (NQZ70_06142).
* L-Glutamine => Ammonia. L-Glutamine + H2O <=> L-Glutamate + Ammonia (R00256, EC 3.5.1.2, 6.3.5.5). Catalysed by carbamoyl-phosphate synthase large subunit: carB; carbamoyl-phosphate synthase small subunit: carA; phosphoribosylformylglycinamidine synthase subunit PurQ / glutaminase: purQ (NQZ70_08656).
* Urea => Ammonia + HCO3-. Urea + 2 H2O <=> HCO3- + 2 Ammonia (R13420, EC 3.5.1.5). Catalysed by urease subunit alpha: ureC1 (NQZ70_02911); urease subunit beta: ureB1 (NQZ70_02910); urease subunit gamma: ureA (NQZ70_02909).
* 2-Oxoglutarate => L-Glutamate. L-Aspartate + 2-Oxoglutarate <=> Oxaloacetate + L-Glutamate (R00355, EC 2.6.1.1). Catalysed by aspartate aminotransferase: aspC_3 (NQZ70_03836), aatB (NQZ70_05779).

Modules complete in this genome:
* Ornithine biosynthesis, glutamate => ornithine (M00028)
* Arginine biosynthesis, ornithine => arginine (M00844)
